(S)-reticuline biosynthesis I in Ectocarpus subulatus
Subsystem of phaeogem Ectocarpus subulatus, a genome-scale metabolic model of Ectocarpus subulatus. It holds 4 reactions and 13 genes.

reaction | equation | compartment | EC | gene rule | PMID
2.1.1.140-RXN: (S)-coclaurine-N-methyltransferase | S-adenosyl-L-methionine + (S)-coclaurine -> H+ + (S)-N-methylcoclaurine + S-adenosyl-L-homocysteine | cytosol | - | (predicted_C_okamuranus_03178_vs_scaffold160) or (predicted_SJ20642_vs_scaffold160) | -
RXN66-221: 3-Hydroxy-L-tyrosine carboxy-lyase | H+ + L-dopa -> dopamine + CO2 | cytosol | - | (EsuBft113_17) or (EsuBft207_12) or (EsuBft200_12) | -
TYROSINE-AMINOTRANSFERASE-RXN: L-Tyrosine:2-oxoglutarate aminotransferase | L-tyrosine + 2-oxoglutarate <-> 3-(4-hydroxyphenyl)pyruvate + L-glutamate | cytosol | - | (EsuBft5742_2) or (EsuBft311_6) or (EsuBft40_18) or (EsuBft1211_3) or (EsuBft450_4) or (EsuBft4420_2) or (EsuBft94_12) or (EsuBft425_21) | -
TYROSINE-DECARBOXYLASE-RXN: L-Tyrosine carboxy-lyase | L-tyrosine + H+ -> tyramine + CO2 | cytosol | - | (EsuBft207_12) or (EsuBft113_17) or (EsuBft200_12) | -